One subsystem of modelBC (27410/27410-2020-group-project-group-7_vibrio-natriegens), a genome-scale metabolic model of Vibrio natriegens NBRC 15636 = ATCC 14048 = DSM 759: 5 reactions and 6 genes.
The model file names no subsystems; reactions are grouped by the subsystem or pathway that their identifiers have in BiGG, VMH, KEGG or MetaCyc, so a group may be only a fragment of its pathway.

reaction | equation | compartment | EC | gene rule | PMID
Betaine-aldehyde dehydrogenase | Betaine aldehyde + H2O + NAD+ => Glycine betaine + 2 H+ + NADH | cytosol | 1.2.1.8 | WP_020333793.1 or WP_020335441.1 | -
Betaine-homocysteine S-methyltransferase | Glycine betaine + L-Homocysteine => L-Methionine + N,N-Dimethylglycine | cytosol | 2.1.1.5 | - | -
DMGDH | FAD + H2O + N,N-Dimethylglycine <=> FADH2 + Formaldehyde + Sarcosine | cytosol | - | - | -
Glycine-cleavage complex | Glycine + H+ + Lipoylprotein => CO2 + S Aminomethyldihydrolipoylprotein | cytosol | 1.4.4.2 | WP_020336079.1 | -
2-Oxobutanoate dehydrogenase, cytosolic | 2-Oxobutanoate + CoA + NAD+ => CO2 + NADH + Propanoyl-CoA | cytosol | - | WP_014234327.1 and WP_020334965.1 and WP_020334966.1 | -

Subsystem: Glycine, serine and threonine metabolism